Organism: Homo sapiens
Evidence: text mining, prediction, high-throughput screens or automatic expansion of pathway diagrams; not curated as such by hand

Text-mined or predicted regulation:
Transcription factors without a cited paper, each regulates transcription of [this gene product]: EGR1, ESR1, FOS, PRDM14, ZNF263 [PAZAR, DoRothEA confidence D]; EP300, HMGN3, MAX, NRF1, SETDB1, SIX5 [ENCODE-proximal]; ETS1 [ENCODE-proximal, PAZAR, DoRothEA confidence D]

Target: ZNF74
Identifier: Q16587
Protein name: Zinc finger protein 74